Organism: Phaeobacter italicus. Proteins placed by automatic annotation (unreviewed entries).

Sub-pathway: dimethylallyl diphosphate from (2E)-4-hydroxy-3-methylbutenyl diphosphate
Step 1 of 1: 4-hydroxy-3-methylbut-2-enyl diphosphate reductase (EC 1.17.7.4). Genes: ispH (NIT7321_03232, A0A0H5D6N6)
  isopentenyl diphosphate + 2 oxidized [2Fe-2S]-[ferredoxin] + H2O = (2E)-4-hydroxy-3-methylbut-2-enyl diphosphate + 2 reduced [2Fe-2S]-[ferredoxin] + 2 H(+) [RHEA:24488]
  dimethylallyl diphosphate + 2 oxidized [2Fe-2S]-[ferredoxin] + H2O = (2E)-4-hydroxy-3-methylbut-2-enyl diphosphate + 2 reduced [2Fe-2S]-[ferredoxin] + 2 H(+) [RHEA:24825]

Sub-pathway: dimethylallyl diphosphate from isopentenyl diphosphate
Step 1 of 1: isopentenyl-diphosphate Delta-isomerase (EC 5.3.3.2). Genes: idi (NIT7321_03053, A0A0H5DKF7)
  isopentenyl diphosphate = dimethylallyl diphosphate [RHEA:23284]

Pathway: dimethylallyl diphosphate biosynthesis (isoprenoid biosynthesis) in Phaeobacter italicus.
